Lipopolysaccharide Biosynthesis / Recycling in Halomonas anticariensis FP35 DSM 16096
Subsystem of EMBL GEMs Halomonas anticariensis FP35 DSM 16096, a genome-scale metabolic model of Halomonas anticariensis FP35 DSM 16096. It holds 40 reactions and 26 genes.
The model file names no subsystems; reactions are grouped by the subsystem or pathway that their identifiers have in BiGG, VMH, KEGG or MetaCyc, so a group may be only a fragment of its pathway.

- D-Arabinose 5-phosphate + H2O + Phosphoenolpyruvate → 3-Deoxy-D-manno-octulosonate 8-phosphate + Phosphate in the cytosol. 3-deoxy -D-manno-octulosonic -acid 8-phosphate synthase (EC 2.5.1.55), encoded by WP_016416248.1.
- H2O + 3-Deoxy-D-manno-octulosonate 8-phosphate → 3-Deoxy-D-manno-2-octulosonate + Phosphate in the cytosol. 3-deoxy-manno-octulosonate-8-phosphatase (EC 3.1.3.45), encoded by WP_016414549.1.
- CTP + 3-Deoxy-D-manno-2-octulosonate → CMP-3-deoxy-D-manno-octulosonate + Diphosphate in the cytosol. 3-deoxy-manno-octulosonate cytidylyltransferase (EC 2.7.7.38), encoded by WP_016414607.1.
- CMP-3-deoxy-D-manno-octulosonate + 2,3,2'3'-Tetrakis(beta-hydroxymyristoyl)-D-glucosaminyl-1,6-beta-D-glucosamine 1,4'-bisphosphate → CMP + H+ + KDO-lipid IV(A) in the cytosol. 3-deoxy-D-manno-octulosonic acid transferase (EC 2.4.99.12), encoded by WP_016418273.1.
- CMP-3-deoxy-D-manno-octulosonate + KDO-lipid IV(A) → CMP + H+ + KDO(2)-lipid IV(A) in the cytosol. 3-deoxy-D-manno-octulosonic acid transferase (EC 2.4.99.13), encoded by WP_016418273.1.
- Dodecanoyl-ACP (n-C12:0ACP) + KDO(2)-lipid IV(A) → Acyl carrier protein + KDO(2)-lipid IV(A) with laurate in the cytosol. Endotoxin Synthesis (lauroyl transferase) (EC 2.3.1.241), encoded by WP_016417893.1.
- (R)-3-Hydroxytetradecanoyl-[acyl-carrier protein] + UDP-N-acetyl-D-glucosamine ⇌ Acyl carrier protein + UDP-3-O-(3-hydroxytetradecanoyl)-N-acetylglucosamine in the cytosol. UDP-N-acetylglucosamine acyltransferase (EC 2.3.1.129), encoded by WP_016417336.1 or (WP_016414620.1 and WP_016417336.1).
- H2O + UDP-3-O-(3-hydroxytetradecanoyl)-N-acetylglucosamine → Acetate + UDP-3-O-(3-hydroxytetradecanoyl)-D-glucosamine in the cytosol. UDP-3-O-acetylglucosamine deacetylase (EC 3.5.1.108), encoded by WP_016414591.1.
- (R)-3-Hydroxytetradecanoyl-[acyl-carrier protein] + UDP-3-O-(3-hydroxytetradecanoyl)-D-glucosamine → Acyl carrier protein + H+ + UDP-2,3-bis(3-hydroxytetradecanoyl)glucosamine in the cytosol. UDP-3-O-(3-hydroxymyristoyl)glucosamine acyltransferase (EC 2.3.1.191), encoded by WP_016417338.1.
- 2,3-Bis(3-hydroxytetradecanoyl)-beta-D-glucosaminyl 1-phosphate + UDP-2,3-bis(3-hydroxytetradecanoyl)glucosamine → H+ + Lipid A Disaccharide + UDP in the cytosol. Lipid A disaccaride synthase (EC 2.4.1.182), encoded by WP_016417335.1.
- ATP + Lipid A Disaccharide → ADP + H+ + 2,3,2'3'-Tetrakis(beta-hydroxymyristoyl)-D-glucosaminyl-1,6-beta-D-glucosamine 1,4'-bisphosphate in the cytosol. Tetraacyldisaccharide 4'kinase (EC 2.7.1.130), encoded by WP_051149264.1.
- H2O + UDP-2,3-bis(3-hydroxytetradecanoyl)glucosamine → 2 H+ + 2,3-Bis(3-hydroxytetradecanoyl)-beta-D-glucosaminyl 1-phosphate + UMP in the cytosol. UDP-sugar hydrolase (EC 3.6.1.54), encoded by WP_016415250.1 or WP_016418754.1.
- KDO(2)-lipid IV(A) with laurate + Myristoyl-ACP (n-C14:0ACP) → Acyl carrier protein + KDO(2)-lipid (A) in the cytosol. Endotoxin Synthesis (myristoyl transferase) (EC 2.3.1.243), no gene assigned.
- ADP-L-glycero-D-manno-heptose + KDO(2)-lipid (A) → ADP + H+ + Heptosyl-kdo2-lipidA in the cytosol. Heptosyltransferase I (LPS core synthesis) (EC 2.4), no gene assigned.
- ADP-L-glycero-D-manno-heptose + Heptosyl-kdo2-lipidA → ADP + H+ + Heptosyl-heptosyl-kdo2-lipidA in the cytosol. Heptosyltransferase II (LPS core synthesis) (EC 2), encoded by WP_016418281.1.
- Heptosyl-heptosyl-kdo2-lipidA + UDPglucose → H+ + UDP + Glucosyl-heptosyl-heptosyl-kdo2-lipidA in the cytosol. Glucosyltransferase (LPS core synthesis) (glucosyl-(1->4Hep1)-heptosyl-(1->3)-heptosyl-(1->5)-kdo2-lipidA), encoded by WP_016418279.1.
- ADP-L-glycero-D-manno-heptose + Glucosyl-heptosyl-heptosyl-kdo2-lipidA → ADP + H+ + Heptosyl-glucosyl-heptosyl-heptosyl-kdo2-lipidA in the cytosol. Heptosyltransferase (LPS core synthesis) (heptosyl-(1->3Hep2)-glucosyl-(1->4Hep1)-heptosyl-(1->3)-heptosyl-(1->5)-kdo2-lipidA), no gene assigned.
- ATP [cytosol] + H2O [cytosol] + Heptosyl-glucosyl-heptosyl-heptosyl-kdo2-lipidA [cytosol] → ADP [cytosol] + H+ [cytosol] + Phosphate [cytosol] + Heptosyl-glucosyl-heptosyl-heptosyl-kdo2-lipidA [periplasm]. Geobacter metallireucens modelified lipid A transport via ABC system (periplasm), encoded by WP_016414693.1.
- Undecaprenyl phosphate-4-amino-4-deoxy-L-arabinose + Heptosyl-glucosyl-heptosyl-heptosyl-kdo2-lipidA → Undecaprenyl phosphate + 4-Amino-4-deoxy-L-arabinose modified core oligosaccharide lipid A (G. metallireducens, variant 1) in the periplasm. 4-amino-4-deoxy-L-arabinotransferase (LPS lipid A modification, periplasmic face of membrane)), encoded by WP_016414666.1.
- ATP [cytosol] + H2O [cytosol] + 4-Amino-4-deoxy-L-arabinose modified core oligosaccharide lipid A (G. metallireducens, variant 1) [periplasm] → ADP [cytosol] + H+ [cytosol] + Phosphate [cytosol] + 4-Amino-4-deoxy-L-arabinose modified core oligosaccharide lipid A (G. metallireducens, variant 1) [extracellular space]. G. metallireducens core lipid A transport via ABC system (periplasm to extracellular), no gene assigned.
- Undecaprenyl phosphate [periplasm] → Undecaprenyl phosphate [cytosol]. Undecaprenyl phosphate transport (cytoplasm to periplasm), no gene assigned.
- Undecaprenyl phosphate + UDPgalactose → UMP + Undecaprenyl-diphosphate-galactose in the cytosol. Galactosyltransferase LPS O antigen biosynthesis, no gene assigned.
- DTDP-L-rhamnose + Undecaprenyl-diphosphate-galactose → DTDP + H+ + Undecaprenyl-diphosphate-galactose-rhamnose in the cytosol. Rhamnosyl transferase LPS O antigen biosynthesis, no gene assigned.
- GDP-D-mannose + Undecaprenyl-diphosphate-galactose-rhamnose → GDP + H+ + Undecaprenyl-diphosphate-galactose-rhamnose-mannose in the cytosol. Mannosyl transferase LPS O antigen biosynthesis, no gene assigned.
- Undecaprenyl-diphosphate-galactose-rhamnose-mannose + CDP-abequose → CDP + H+ + Undecaprenyl diphosphate galactose-rhamnose-mannose-abequose in the cytosol. Abequosyl transferase LPS O antigen biosynthesis, no gene assigned.
- ATP [cytosol] + H2O [cytosol] + KDO(2)-lipid (A) [cytosol] → ADP [cytosol] + H+ [cytosol] + Phosphate [cytosol] + KDO(2)-lipid (A) [periplasm]. Lipid A transport via ABC system (periplasm), encoded by WP_016414693.1 or WP_016418891.1.
- KDO(2)-lipid (A) + Phosphatidylethanolamine (dihexadec-9enoyl, n-C16:1) → 1,2-Diacyl-sn-glycerol (dihexadec-9-enoyl, n-C16:1) + Phosphoethanolamine KDO(2)-lipid (A) in the periplasm. Phosphoethanolamine transferase (c-C16:1), encoded by WP_016417780.1.
- Phosphoethanolamine KDO(2)-lipid (A) [periplasm] → Phosphoethanolamine KDO(2)-lipid (A) [extracellular space]. Phosphoethanolamine lipid A transport via vector (periplasm to extracellular), no gene assigned.
- Cis-hexadec-9-enoyl-[acyl-carrier protein] (n-C16:1) + KDO(2)-lipid IV(A) → Acyl carrier protein + KDO(2)-lipid IV(A) with palmitoleoyl in the cytosol. Endotoxin Synthesis (palmitoleoyl ACP), encoded by WP_016417893.1.
- KDO(2)-lipid IV(A) with palmitoleoyl + Myristoyl-ACP (n-C14:0ACP) → Acyl carrier protein + Cold adapted KDO(2)-lipid (A) in the cytosol. Endotoxin Synthesis (myristoyl transferase), no gene assigned.
- ATP [cytosol] + H2O [cytosol] + Cold adapted KDO(2)-lipid (A) [cytosol] → ADP [cytosol] + H+ [cytosol] + Phosphate [cytosol] + Cold adapted KDO(2)-lipid (A) [periplasm]. Lipid (cold) A transport via ABC system (periplasm), encoded by WP_016414693.1 or WP_016418891.1.
- Cold adapted KDO(2)-lipid (A) [periplasm] → Cold adapted KDO(2)-lipid (A) [extracellular space]. Cold lipid A transport via vector (periplasm to extracellular), no gene assigned.
- Sedoheptulose 7-phosphate → D-Glycero-D-manno-heptose 7-phosphate in the cytosol. Sedoheptulose 7-phosphate isomerase (EC 5.3.1.28), encoded by WP_016414573.1 or WP_016418209.1.
- ATP + D-Glycero-D-manno-heptose 7-phosphate → ADP + D-Glycero-D-manno-heptose 1,7-bisphosphate + H+ in the cytosol. D-glycero-D-manno-heptose 7-phosphate kinase, encoded by WP_016415958.1 or WP_016418274.1.
- D-Glycero-D-manno-heptose 1,7-bisphosphate + H2O → D-Glycero-D-manno-heptose 1-phosphate + Phosphate in the cytosol. D-glycero-D-manno-heptose 1,7-bisphosphate phosphatase, no gene assigned.
- ATP + D-Glycero-D-manno-heptose 1-phosphate + H+ → ADP-D-glycero-D-manno-heptose + Diphosphate in the cytosol. D-glycero-D-manno-hepose 1-phosphate adenyltransferase (EC 2.7.7.70), encoded by WP_016415958.1 or WP_016418274.1.
- ADP-D-glycero-D-manno-heptose → ADP-L-glycero-D-manno-heptose in the cytosol. ADP-D-glycero-D-manno-heptose epimerase (EC 5.1.3.20), encoded by WP_027947584.1.
- Nicotinamide adenine dinucleotide + UDP-D-glucuronate → CO2 + Nicotinamide adenine dinucleotide - reduced + UDP-4-keto-pyranose in the cytosol. UDP-glucuronate C-4'' decarboxylase (EC 1.1.1.305), no gene assigned.
- L-Glutamate + UDP-4-keto-pyranose ⇌ 2-Oxoglutarate + Uridine 5''-diphospho-{beta}-4-deoxy-4-amino-L-arabinose in the cytosol. UDP-4''-ketopentose:UDP-4-amino-4-deoxy-L-arabinose aminotransferase (EC 2.6.1.87), encoded by WP_016414832.1 or WP_016414941.1.
- Undecaprenyl phosphate-4-amino-4-deoxy-L-arabinose [cytosol] → Undecaprenyl phosphate-4-amino-4-deoxy-L-arabinose [periplasm]. Transport (cytoplasm to periplasm), no gene assigned.

Genes: WP_027947584.1, WP_016417893.1, WP_016418279.1, WP_016414693.1, WP_016415958.1, WP_016418274.1, WP_016418281.1, WP_016414607.1, WP_016414549.1, WP_016416248.1, WP_016414666.1, WP_016418891.1, WP_016417335.1, WP_016418273.1, WP_016417780.1, WP_016414573.1, WP_016418209.1, WP_051149264.1, WP_016417338.1, WP_016417336.1, WP_016414620.1, WP_016414832.1, WP_016414941.1, WP_016414591.1, WP_016415250.1, WP_016418754.1